Organism: Homo sapiens

Components:
1. LRP10 (Low-density lipoprotein receptor-related protein 10, UniProt Q7Z4F1)
2. CALHM5 (Calcium homeostasis modulator protein 5, UniProt Q8N5C1)

hu.MAP: huMAP3_01934.1
Evidence: machine learning method evidence used in automatic assertion (ECO:0008004)

Complex: Predicted complex CALHM5-LRP10
Complex Portal accession: CPX-21469